Coenzyme metabolism > prenylquinone biosynthesis > ubiquinone biosynthesis
Asparagus officinalis, MapMan bin assignment (PLAZA 5.0)

Identifier: 7.8.3
Parent bin: Coenzyme metabolism > prenylquinone biosynthesis
Child terms with annotated genes: Coenzyme metabolism > prenylquinone biosynthesis > ubiquinone biosynthesis > 4-hydroxybenzoate:polyprenyl diphosphate transferase (COQ2) (1); Coenzyme metabolism > prenylquinone biosynthesis > ubiquinone biosynthesis > hexaprenyldihydroxybenzoate O-methyltransferase (COQ3) (1); Coenzyme metabolism > prenylquinone biosynthesis > ubiquinone biosynthesis > hydroxylase (COQ6) (1)

Coenzyme metabolism > prenylquinone biosynthesis > ubiquinone biosynthesis > 4-hydroxybenzoate:polyprenyl diphosphate transferase (COQ2) (1):
evm.TU.AsparagusV1_01.988.V1.1

Coenzyme metabolism > prenylquinone biosynthesis > ubiquinone biosynthesis > hexaprenyldihydroxybenzoate O-methyltransferase (COQ3) (1):
evm.TU.AsparagusV1_06.1335.V1.1

Coenzyme metabolism > prenylquinone biosynthesis > ubiquinone biosynthesis > hydroxylase (COQ6) (1):
evm.TU.AsparagusV1_04.2601.V1.1
